Organism: Paramesorhizobium deserti. Proteins placed by automatic annotation (unreviewed entries).

Sub-pathway: pyridoxine 5'-phosphate from D-erythrose 4-phosphate
Step 4 of 5: 4-hydroxythreonine-4-phosphate dehydrogenase (EC 1.1.1.262). Genes: pdxA (ATN84_10535, A0A135HX35)
  4-(phosphooxy)-L-threonine + NAD(+) = 3-amino-2-oxopropyl phosphate + CO2 + NADH [RHEA:32275]
Step 5 of 5: pyridoxine 5'-phosphate synthase (EC 2.6.99.2). Genes: pdxJ (ATN84_12720, A0A135HUK3)
  3-amino-2-oxopropyl phosphate + 1-deoxy-D-xylulose 5-phosphate = pyridoxine 5'-phosphate + phosphate + 2 H2O + H(+) [RHEA:15265]

Pathway: pyridoxine 5'-phosphate biosynthesis (cofactor biosynthesis) in Paramesorhizobium deserti.
